L-histidine biosynthesis in Oryza meyeriana var. granulata

Class: Amino-acid biosynthesis. Proteins placed by automatic annotation (unreviewed entries).

Sub-pathway: L-histidine from 5-phospho-alpha-D-ribose 1-diphosphate
Step 1 of 9: ATP phosphoribosyltransferase (EC 2.4.2.17). Genes: E2562_023923 (A0A6G1BZE7)
  1-(5-phospho-beta-D-ribosyl)-ATP + diphosphate = 5-phospho-alpha-D-ribose 1-diphosphate + ATP [RHEA:18473]
Step 3 of 9: phosphoribosyl-AMP cyclohydrolase (EC 3.5.4.19); phosphoribosyl-ATP diphosphatase (EC 3.6.1.31). Genes: E2562_020622 (A0A6G1DZ50)
  1-(5-phospho-beta-D-ribosyl)-5'-AMP + H2O = 1-(5-phospho-beta-D-ribosyl)-5-[(5-phospho-beta-D-ribosylamino)methylideneamino]imidazole-4-carboxamide [RHEA:20049]
  1-(5-phospho-beta-D-ribosyl)-ATP + H2O = 1-(5-phospho-beta-D-ribosyl)-5'-AMP + diphosphate + H(+) [RHEA:22828]
Step 4 of 9: 1-(5-phosphoribosyl)-5-[(5-phosphoribosylamino)methylideneamino]imidazole-4-carboxamide isomerase (EC 5.3.1.16). Genes: E2562_024160 (A0A6G1EP69)
  1-(5-phospho-beta-D-ribosyl)-5-[(5-phospho-beta-D-ribosylamino)methylideneamino]imidazole-4-carboxamide = 5-[(5-phospho-1-deoxy-D-ribulos-1-ylimino)methylamino]-1-(5-phospho-beta-D-ribosyl)imidazole-4-carboxamide [RHEA:15469]
Step 5 of 9: imidazole glycerol-phosphate synthase (EC 4.3.2.10); glutaminase (EC 3.5.1.2). Genes: E2562_003002 (A0A6G1DCN9)
  5-[(5-phospho-1-deoxy-D-ribulos-1-ylimino)methylamino]-1-(5-phospho-beta-D-ribosyl)imidazole-4-carboxamide + L-glutamine = D-erythro-1-(imidazol-4-yl)glycerol 3-phosphate + 5-amino-1-(5-phospho-beta-D-ribosyl)imidazole-4-carboxamide + L-glutamate + H(+) [RHEA:24793]
  L-glutamine + H2O = L-glutamate + NH4(+) [RHEA:15889]
Step 6 of 9: imidazoleglycerol-phosphate dehydratase (EC 4.2.1.19). Genes: E2562_016863 (A0A6G1BXD4)
  D-erythro-1-(imidazol-4-yl)glycerol 3-phosphate = 3-(imidazol-4-yl)-2-oxopropyl phosphate + H2O [RHEA:11040]
Step 8 of 9: histidinol-phosphatase (EC 3.1.3.15). Genes: E2562_001654 (A0A6G1CCT9)
  L-histidinol phosphate + H2O = L-histidinol + phosphate [RHEA:14465]
Step 9 of 9: histidinol dehydrogenase (EC 1.1.1.23). Genes: E2562_020912 (A0A6G1DXE4)
  L-histidinol + 2 NAD(+) + H2O = L-histidine + 2 NADH + 3 H(+) [RHEA:20641]
